Organism: Paracoccus denitrificans PD1222, genome GCF_000203895.1 (Alphaproteobacteria); 7 of 8 orthologous groups of one pathway present.

- Zwf, Glucose-6-phosphate dehydrogenase (COG0364; EC 1.1.1.49): PDEN_RS09660 (WP_041529908.1, 483 aa)
  D-glucose 6-phosphate + NADP(+) = 6-phospho-D-glucono-1,5-lactone + NADPH + H(+)
- Pgl, 6-phosphogluconolactonase (COG0363; EC 3.1.1.31): PDEN_RS09655 (WP_011748240.1, 224 aa)
  6-phospho-D-glucono-1,5-lactone + H2O = 6-phospho-D-gluconate + H(+)
- Gnd, 6-phosphogluconate dehydrogenase (COG0362; EC 1.1.1.44): PDEN_RS11885 (WP_011748674.1, 466 aa)
  6-phospho-D-gluconate + NADP(+) = D-ribulose 5-phosphate + CO2 + NADPH
- Rpe, Ribulose-5-phosphate 3-epimerase (COG0036; EC 5.1.3.1): PDEN_RS12785 (WP_041529978.1, 230 aa)
  D-ribulose 5-phosphate = D-xylulose 5-phosphate
- RpiA, Ribose 5-phosphate isomerase A (COG0120; EC 5.3.1.6): PDEN_RS18200 (WP_011749904.1, 241 aa)
  aldehydo-D-ribose 5-phosphate = D-ribulose 5-phosphate
- TktA, Transketolase (COG0021; EC 2.2.1.1): PDEN_RS06295 (WP_011747598.1, 672 aa), PDEN_RS08340 (WP_041530192.1, 664 aa)
  D-sedoheptulose 7-phosphate + D-glyceraldehyde 3-phosphate = aldehydo-D-ribose 5-phosphate + D-xylulose 5-phosphate
- TalB, Transaldolase (COG0176; EC 2.2.1.2): PDEN_RS12420 (WP_011748779.1, 217 aa)
  D-sedoheptulose 7-phosphate + D-glyceraldehyde 3-phosphate = D-erythrose 4-phosphate + beta-D-fructose 6-phosphate
Not found in this genome: RpiB (COG0698)

Pathway or system: Pentose phosphate pathway.
